Organism: Populus trichocarpa

Inferred computationally, by protein orthology, from the curated rice pathway; names of forms and residue numbers follow that pathway's proteins.

Steps:

Step 1. Conversion of L-Cys to L-Ala
Equation: a protein L-cysteine + L-Cys => L-Ala + a protein-S-sulfanylcysteine
Compartment: mitochondrial matrix
Catalysed by: LOC7465591, cysteine desulfurase activity (EC 2.8.1.7)
Where:
  L-Cys = L-cysteine zwitterion
  L-Ala = L-alanine zwitterion

Genes (1): LOC7465591

These steps make up the pathway: Alanine biosynthesis III
Plant Reactome R-PTI-1119319; GO: alanine biosynthetic process (GO:0006523)

Parent pathway: Amino acid biosynthesis